EMBL GEMs Streptomyces thermovulgaris NRRL B 12375: Valine, leucine and isoleucine degradation
Organism: Streptomyces thermovulgaris NRRL B 12375
4 reactions and 3 genes.
The model file names no subsystems; reactions are grouped by the subsystem or pathway that their identifiers have in BiGG, VMH, KEGG or MetaCyc, so a group may be only a fragment of its pathway.

1. 3-hydroxyacyl-CoA dehydratase (3-hydroxyisobutyryl-CoA) (mitochondria), EC 4.2.1.17
   H2O + 2-Methylprop-2-enoyl-CoA -> (S)-3-Hydroxyisobutyryl-CoA  (cytosol)

2. 2 Methylprop 2 enoyl CoA  2 Methylbut 2 enoyl CoA, EC 4.2.1.17
   H2O + Trans-2-Methylbut-2-enoyl-CoA <-> (S)-3-Hydroxy-2-methylbutyryl-CoA  (cytosol)
   Genes: WP_067390650.1 or WP_086791710.1

3. 3 hydroxyacyl CoA dehydrogenase  2 Methylacetoacetyl CoA, EC 1.1.1.35
   NAD+ + (S)-3-Hydroxy-2-methylbutyryl-CoA <-> H+ + NADH + 2-Methyl-3-acetoacetyl-CoA  (cytosol)

4. 2-Methylacetyl-CoA thiolase, EC 2.3.1.9
   CoA + 2-Methyl-3-acetoacetyl-CoA -> Acetyl-CoA + Propanoyl-CoA  (cytosol)
   Genes: WP_086793600.1